Protoporphyrin-IX biosynthesis in Melanomma pulvis-pyrius CBS 109.77

Class: Porphyrin-containing compound metabolism. Proteins placed by automatic annotation (unreviewed entries).

Sub-pathway: 5-aminolevulinate from glycine
Step 1 of 1: 5-aminolevulinate synthase (EC 2.3.1.37). Genes: K505DRAFT_271684 (A0A6A6XIT7)
  succinyl-CoA + glycine + H(+) = 5-aminolevulinate + CO2 + CoA [RHEA:12921]

Sub-pathway: coproporphyrinogen-III from 5-aminolevulinate
Step 1 of 4: porphobilinogen synthase (EC 4.2.1.24). Genes: K505DRAFT_303552 (A0A6A6XEC7)
  2 5-aminolevulinate = porphobilinogen + 2 H2O + H(+) [RHEA:24064]
Step 2 of 4: hydroxymethylbilane synthase (EC 2.5.1.61). Genes: K505DRAFT_310992 (A0A6A6X3C9)
  4 porphobilinogen + H2O = hydroxymethylbilane + 4 NH4(+) [RHEA:13185]
Step 4 of 4: uroporphyrinogen decarboxylase (EC 4.1.1.37). Genes: K505DRAFT_326546 (A0A6A6X6D0)
  uroporphyrinogen III + 4 H(+) = coproporphyrinogen III + 4 CO2 [RHEA:19865]
  uroporphyrinogen I + 4 H(+) = coproporphyrinogen I + 4 CO2 [RHEA:31239]

Sub-pathway: protoporphyrin-IX from protoporphyrinogen-IX
Step 1 of 1: protoporphyrinogen oxidase (EC 1.3.3.4). Genes: K505DRAFT_253784 (A0A6A6WYQ0)
  protoporphyrinogen IX + 3 O2 = protoporphyrin IX + 3 H2O2 [RHEA:25576]

Not placed at a step:
Other members. Genes: K505DRAFT_259314 (A0A6A6WRX5), K505DRAFT_276853 (A0A6A6XAS2)
